CMP-3-deoxy-D-manno-octulosonate biosynthesis in Vreelandella azerica

Class: Nucleotide-sugar biosynthesis. Proteins placed by automatic annotation (unreviewed entries).

Sub-pathway: CMP-3-deoxy-D-manno-octulosonate from 3-deoxy-D-manno-octulosonate and CTP
Step 1 of 1: 3-deoxy-manno-octulosonate cytidylyltransferase (EC 2.7.7.38). Genes: kdsB (HLB35_02750, A0A7Y3TVB7)
  3-deoxy-alpha-D-manno-oct-2-ulosonate + CTP = CMP-3-deoxy-beta-D-manno-octulosonate + diphosphate [RHEA:23448]
